A KEGG organism pathway
Organism: Natrialbaceae archaeon AArc-T1-2 (Prokaryotes > Archaea > Methanobacteriota > Natrarchaeobaculum)
Projected from a reference pathway through KEGG orthologs, so not all of it need apply to this organism.

Reaction sequence 1
Step 1: Pyruvate + Thiamin diphosphate => 2-(alpha-Hydroxyethyl)thiamine diphosphate. Pyruvate + Thiamin diphosphate <=> 2-(alpha-Hydroxyethyl)thiamine diphosphate + CO2 (R00014, EC 1.2.4.1). Catalysed by pyruvate dehydrogenase E1 component subunit alpha: pdhA (QQ977_05230), pdhA (QQ977_06120), QQ977_13600; pyruvate dehydrogenase E1 component subunit beta: QQ977_06115.
Step 2: 2-(alpha-Hydroxyethyl)thiamine diphosphate + Enzyme N6-(lipoyl)lysine <=> [Dihydrolipoyllysine-residue acetyltransferase] S-acetyldihydrolipoyllysine + Thiamin diphosphate (R03270, EC 1.2.4.1). Catalysed by pyruvate dehydrogenase E1 component subunit alpha: pdhA, QQ977_13600; pyruvate dehydrogenase E1 component subunit beta: QQ977_06115.
Step 3: [Dihydrolipoyllysine-residue acetyltransferase] S-acetyldihydrolipoyllysine <=> Acetyl-CoA + Enzyme N6-(dihydrolipoyl)lysine. Acetyl-CoA + Enzyme N6-(dihydrolipoyl)lysine <=> CoA + [Dihydrolipoyllysine-residue acetyltransferase] S-acetyldihydrolipoyllysine (R02569, EC 2.3.1.12). Catalysed by pyruvate dehydrogenase E2 component (dihydrolipoyllysine-residue acetyltransferase): QQ977_06110.
- Alternative to steps 1-3: Pyruvate => Acetyl-CoA. Pyruvate + CoA + NAD+ <=> Acetyl-CoA + CO2 + NADH + H+ (R00209, EC 1.2.1.104). Catalysed by pyruvate dehydrogenase E1 component subunit alpha: pdhA, QQ977_13600; pyruvate dehydrogenase E1 component subunit beta: QQ977_06115; dihydrolipoyl dehydrogenase: lpdA (QQ977_06105); pyruvate dehydrogenase E2 component (dihydrolipoyllysine-residue acetyltransferase): QQ977_06110. Alternatively: 2 Reduced ferredoxin + Acetyl-CoA + CO2 + 2 H+ <=> 2 Oxidized ferredoxin + Pyruvate + CoA (R01196, EC 1.2.7.1, 1.2.7.11). Catalysed by pyruvate ferredoxin oxidoreductase alpha subunit: QQ977_03155; pyruvate ferredoxin oxidoreductase beta subunit: QQ977_03160; 2-oxoglutarate/2-oxoacid ferredoxin oxidoreductase subunit alpha: QQ977_13325; 2-oxoglutarate/2-oxoacid ferredoxin oxidoreductase subunit beta: QQ977_13320.
Step 4: Enzyme N6-(dihydrolipoyl)lysine <=> Enzyme N6-(lipoyl)lysine. Enzyme N6-(dihydrolipoyl)lysine + NAD+ <=> Enzyme N6-(lipoyl)lysine + NADH + H+ (R07618, EC 1.8.1.4). Catalysed by dihydrolipoyl dehydrogenase: lpdA.

Reaction sequence 2
Step 1: Phosphoenolpyruvate + CO2 => Oxaloacetate. Orthophosphate + Oxaloacetate <=> H2O + Phosphoenolpyruvate + CO2 (R00345, EC 4.1.1.31). Catalysed by phosphoenolpyruvate carboxylase: ppc (QQ977_02770).
Step 2: Oxaloacetate <=> (S)-Malate. (S)-Malate + NAD+ <=> Oxaloacetate + NADH + H+ (R00342, EC 1.1.1.37). Catalysed by malate dehydrogenase: mdh (QQ977_08010).

Further reactions
- (S)-Malate <=> Pyruvate + CO2. (S)-Malate + NADP+ <=> Pyruvate + CO2 + NADPH + H+ (R00216, EC 1.1.1.40). Catalysed by malate dehydrogenase (oxaloacetate-decarboxylating)(NADP+): QQ977_03240, QQ977_09790.
- Acetyl-CoA <=> Acetyl phosphate. Acetyl-CoA + Orthophosphate <=> CoA + Acetyl phosphate (R00230, EC 2.3.1.8). Catalysed by phosphate acetyltransferase: QQ977_09435.
- Pyruvate <=> Phosphoenolpyruvate. ATP + Pyruvate + H2O <=> AMP + Phosphoenolpyruvate + Orthophosphate (R00199, EC 2.7.9.2). Catalysed by pyruvate, water dikinase: ppsA (QQ977_08810), ppsA (QQ977_09650).
- Phosphoenolpyruvate => Pyruvate. ATP + Pyruvate <=> ADP + Phosphoenolpyruvate (R00200, EC 2.7.1.40). Catalysed by pyruvate kinase: pyk (QQ977_09235).
- Acetyl phosphate => Acetate. Acetyl phosphate + H2O <=> Acetate + Orthophosphate (R00317, EC 3.6.1.7). Catalysed by acylphosphatase: QQ977_05850.
- Acetate <=> Acetyl-CoA. ATP + Acetate + CoA <=> ADP + Acetyl-CoA + Orthophosphate (R00229, EC 6.2.1.13). Catalysed by acetate---CoA ligase (ADP-forming): QQ977_09530.
- Acetate <=> Acetyl adenylate. ATP + Acetate <=> Diphosphate + Acetyl adenylate (R00316, EC 6.2.1.1). Catalysed by acetyl-CoA synthetase: QQ977_00205, acs (QQ977_04075), acs (QQ977_04085), QQ977_04300, QQ977_05520, acs (QQ977_10670), QQ977_15130, QQ977_16500.
- Acetyl adenylate <=> Acetyl-CoA. Acetyl adenylate + CoA <=> AMP + Acetyl-CoA (R00236, EC 6.2.1.1). Catalysed by acetyl-CoA synthetase: QQ977_00205, acs, QQ977_04300, QQ977_05520, QQ977_15130, QQ977_16500.
- Acetyl-CoA => Acetoacetyl-CoA. 2 Acetyl-CoA <=> CoA + Acetoacetyl-CoA (R00238, EC 2.3.1.9). Catalysed by acetyl-CoA C-acetyltransferase: QQ977_00755, QQ977_05500, QQ977_06570, QQ977_08880, QQ977_15040, QQ977_16455.
- Acetyl-CoA => Malonyl-CoA. ATP + Acetyl-CoA + HCO3- <=> ADP + Orthophosphate + Malonyl-CoA (R00742, EC 6.4.1.2). Catalysed by acetyl-CoA/propionyl-CoA/long-chain acyl-CoA carboxylase, biotin carboxylase, biotin carboxyl carrier protein: QQ977_05530, QQ977_11065.
- Acetyl-CoA => alpha-Isopropylmalate. alpha-Isopropylmalate + CoA <=> Acetyl-CoA + 3-Methyl-2-oxobutanoic acid + H2O (R01213, EC 2.3.3.13). Catalysed by 2-isopropylmalate synthase: QQ977_00375.
- Oxaloacetate <=> Phosphoenolpyruvate. ATP + Oxaloacetate <=> ADP + Phosphoenolpyruvate + CO2 (R00341, EC 4.1.1.49). Catalysed by phosphoenolpyruvate carboxykinase (ATP): QQ977_12115.
- Phosphoenolpyruvate => Pyruvate. Nucleoside triphosphate + Pyruvate <=> NDP + Phosphoenolpyruvate (R02320, EC 2.7.1.40). Catalysed by pyruvate kinase: pyk.
- (S)-Malate <=> Fumarate. (S)-Malate <=> Fumarate + H2O (R01082, EC 4.2.1.2). Catalysed by fumarate hydratase, class II: QQ977_10400.
- Acetaldehyde <=> Acetate. Acetaldehyde + NAD+ + H2O <=> Acetate + NADH + H+ (R00710, EC 1.2.1.3). Catalysed by aldehyde dehydrogenase (NAD+): QQ977_14080, QQ977_16370.
- (R)-S-Lactoylglutathione => (R)-Lactate. (R)-S-Lactoylglutathione + H2O <=> Glutathione + (R)-Lactate (R01736, EC 3.1.2.6). Catalysed by hydroxyacylglutathione hydrolase: QQ977_12880.
- (R)-S-Lactoylglutathione <=> Methylglyoxal. (R)-S-Lactoylglutathione <=> Glutathione + Methylglyoxal (R02530, EC 4.4.1.5). Catalysed by lactoylglutathione lyase: QQ977_10070.

Compounds on the reference map, across all species
Pyruvate; Acetyl-CoA; Acetate; Oxaloacetate; Succinate; Formate; Thiamin diphosphate; Phosphoenolpyruvate; Malonyl-CoA; Acetaldehyde; Fumarate; (S)-Malate; (S)-Lactate; Acetyl phosphate; (R)-Lactate; Acetoacetyl-CoA; (S)-Lactaldehyde; Ethanol; Methylglyoxal; (R)-Lactaldehyde; (R)-2-Hydroxybutane-1,2,4-tricarboxylate; (R)-2-Ethylmalate; alpha-Isopropylmalate; Acetylenedicarboxylate; (R)-S-Lactoylglutathione; 2-Hydroxyethylenedicarboxylate; 2-(alpha-Hydroxyethyl)thiamine diphosphate; Acetyl adenylate; 2-Propylmalate; Enzyme N6-(lipoyl)lysine; Enzyme N6-(dihydrolipoyl)lysine; [Dihydrolipoyllysine-residue acetyltransferase] S-acetyldihydrolipoyllysine

This pathway is Pyruvate metabolism - Natrialbaceae archaeon AArc-T1-2.
KEGG pathway nara00620
Class: Metabolism > Carbohydrate metabolism

Modules complete in this genome
- CAM (Crassulacean acid metabolism), dark (M00168)
- Pyruvate oxidation, pyruvate => acetyl-CoA (M00307)

Related pathways
- Glycolysis / Gluconeogenesis; Citrate cycle (TCA cycle); Fatty acid biosynthesis; Alanine, aspartate and glutamate metabolism; Glycine, serine and threonine metabolism; Valine, leucine and isoleucine biosynthesis; Lysine biosynthesis; Glyoxylate and dicarboxylate metabolism; Propanoate metabolism; Butanoate metabolism; Nicotinate and nicotinamide metabolism
